Organism: Dolosigranulum pigrum KPL3911, genome GCF_017655965.1 (Bacilli); 9 of 18 orthologous groups of one pathway present.

- Pgi, Glucose-6-phosphate isomerase (COG0166; EC 5.3.1.9): FE337_RS06665 (WP_111952199.1, 450 aa)
- PfkA, 6-phosphofructokinase, ATP- or PPi-dependent (COG0205; EC 2.7.1.11;EC 2.7.1.90): FE337_RS06030 (WP_004635766.1, 321 aa)
- RbsK, 6-phosphofructokinase, ribokinase family (COG0524; EC 2.7.1.11): FE337_RS01305 (WP_208966539.1, 302 aa), FE337_RS02155 (WP_208965747.1, 312 aa), FE337_RS06300 (WP_208966247.1, 297 aa), FE337_RS06395 (WP_142970535.1, 370 aa)
- Fba, Fructose bisphosphate aldolase, class II (COG0191; EC 4.1.2.13): FE337_RS01920 (WP_004634742.1, 284 aa), FE337_RS02040 (WP_208966586.1, 281 aa)
- TpiA, Triosephosphate isomerase (COG0149; EC 5.3.1.1): FE337_RS02045 (WP_208966587.1, 232 aa), FE337_RS02875 (WP_111950917.1, 252 aa)
- GapA, Glyceraldehyde-3-phosphate dehydrogenase (COG0057; EC 1.2.1.12): FE337_RS02865 (WP_004634496.1, 331 aa)
- Pgk, 3-phosphoglycerate kinase (COG0126; EC 2.7.2.3): FE337_RS02870 (WP_111973809.1, 394 aa)
- GpmI, Phosphoglycerate mutase, BPG-independent (COG0696; EC 5.4.2.12): FE337_RS02880 (WP_208966961.1, 509 aa)
- Eno, Enolase (COG0148; EC 4.2.1.11): FE337_RS02885 (WP_004634487.1, 433 aa)
Not found in this genome: Glk (COG0837), Hxk (COG5026), OxdD (COG2140), Pfk2 (COG4809), Fba1 (COG3588), FbaB (COG1830), GpmA (COG0588), ApgM (COG3635), PykF (COG0469)

Pathway or system: Glycolysis.
